MapMan bin: RNA processing > RNA modification > pseudouridylation
Species: Cucumis sativus L.
Database: MapMan bin assignment (PLAZA 5.0)
Identifier: 16.5.3
Parent bin: RNA processing > RNA modification
Child terms with annotated genes: RNA processing > RNA modification > pseudouridylation > tRNA pseudouridine synthase (TruA) (6); RNA processing > RNA modification > pseudouridylation > tRNA pseudouridine synthase (TruB) (1); RNA processing > RNA modification > pseudouridylation > tRNA pseudouridine synthase (TruD) (2); RNA processing > RNA modification > pseudouridylation > dual-specificity tRNA/rRNA pseudouridine synthase (RluA) (6); RNA processing > RNA modification > pseudouridylation > tRNA pseudouridine synthase (Pus10) (1)

RNA processing > RNA modification > pseudouridylation > tRNA pseudouridine synthase (TruA) (6):
- CsaV3_1G036700
- CsaV3_5G029790
- CsaV3_1G004580
- CsaV3_6G000260
- CsaV3_6G004840
- CsaV3_4G037020

RNA processing > RNA modification > pseudouridylation > tRNA pseudouridine synthase (TruB) (1):
- CsaV3_5G027020

RNA processing > RNA modification > pseudouridylation > tRNA pseudouridine synthase (TruD) (2):
- CsaV3_UNG004080
- CsaV3_1G045590

RNA processing > RNA modification > pseudouridylation > dual-specificity tRNA/rRNA pseudouridine synthase (RluA) (6):
CsaV3_2G007010, CsaV3_1G000320, CsaV3_2G033400, CsaV3_5G025780, CsaV3_2G024410, CsaV3_7G008150

RNA processing > RNA modification > pseudouridylation > tRNA pseudouridine synthase (Pus10) (1):
- CsaV3_4G037060
